# RNA processing > organelle machinery > pre-RNA splicing > mitochondrial RNA splicing > group-II intron splicing RNA helicase (PMH)

Organism: Arabidopsis thaliana
Source: MapMan bin assignment (MapMan store resource 532)

Genes assigned to this bin (2):
- PMH2 (putative mitochondrial RNA helicase 2)
- PMH1 (putative mitochondrial RNA helicase 1)

Identifier: 16.6.1.2.4
Parent bin: RNA processing > organelle machinery > pre-RNA splicing > mitochondrial RNA splicing
